# Secondary metabolism > terpenoids > mevalonate pathway > phosphomevalonate kinase

Organism: Secale cereale
Source: MapMan bin assignment (PLAZA 5.0)

Genes assigned to this bin (1):
- GWHGASIY038399

Identifier: 9.1.1.5
Parent bin: Secondary metabolism > terpenoids > mevalonate pathway
